Hartnup Disorder (SMP0120546, PW121802)

Organism: Mus musculus
Category: Metabolite Pathway / Disease

Description:
Hartunup Disorder (HND, Hartnup Disease) is an autosomal recessive disease caused by a mutation in the SLC6A19 which codes for sodium-dependent neutral amino acid transporter B(0). A deficiency in this enzyme results in accumulation of L-alanine, L-asparagine, L-histidine, indoleacetic acid, L-isoleucine, L-leucine, L-phenylalanine, L-serine, L-threonine, L-tryptophan, L-valine, and L-tyrosine in urine. Symptoms include pellagra, psychosis, ataxia, and mental retardation. Treatment includes nicotinamide.

Proteins:
Chloride channel protein ClC-Ka (Clcnka, Q8JZU7); Y+L amino acid transporter 2 (Slc7a6, Q8CFY3); Large neutral amino acids transporter small subunit 1 (Slc7a5, Q9JMI4); Y+L amino acid transporter 1 (Slc7a7, Q9QWS1); b(0,+)-type amino acid transporter 1 (Slc7a9, Q9QXA6); Urea transporter 2 (Slc14a2, Q9ES05); Neutral and basic amino acid transport protein rBAT (Slc3a1, Q91WV7); 4F2 cell-surface antigen heavy chain (Slc3a2, Q54AH5); Excitatory amino acid transporter 3 (Slc1a1, Q6P1F7); Large neutral amino acids transporter small subunit 2 (Slc7a8, Q9QXW9); Sodium- and chloride-dependent transporter XTRP3A (Slc6a20a, Q3USE2); Sodium-coupled neutral amino acid transporter 4 (Slc38a4, Q8VIE7)

Metabolites:
Aldosterone; Chloride ion; Hydrogen carbonate; Imino acids; L-Amino acid; L-Cysteine; Large Neutral Amino Acids; Organic Anion; Organic Cation; Potassium; Sodium; Urea; Water

Reactions:
1. Transport: Hydrogen carbonate [Cytosol] => Hydrogen carbonate [Extracellular Space]
2. Transport: Hydrogen carbonate [Extracellular Space] => Hydrogen carbonate [Cytosol]
3. Transport: L-Cysteine [Extracellular Space] => L-Cysteine [Cytosol]; transporter: Neutral and basic amino acid transport protein rBAT/B(0,+)-type amino acid transporter 1 (Slc7a9, Slc3a1)
4. Transport: L-Amino acid [Cytosol] + Sodium [Cytosol] => Sodium [Extracellular Space] + L-Amino acid [Extracellular Space]; transporter: SLC3A2/4F2hc Y+L amino acid transporter 2 (Slc7a6, Slc3a2), SLC3A2/4F2hc Y+L amino acid transporter 1 (Slc3a2, Slc7a7)
5. Transport: Sodium [Extracellular Space] + L-Amino acid [Extracellular Space] => L-Amino acid [Cytosol] + Sodium [Cytosol]; transporter: Excitatory amino acid transporter 3 (Slc1a1)
6. Transport: L-Amino acid [Cytosol] + Sodium [Cytosol] => Sodium [Extracellular Space] + L-Amino acid [Extracellular Space]; transporter: Sodium-coupled neutral amino acid transporter 4 (Slc38a4)
7. Transport: Urea [Extracellular Space] => Urea [Cytosol]; transporter: Urea transporter 2 (Slc14a2)
8. Transport: Urea [Cytosol] => Urea [Extracellular Space]; transporter: Urea transporter 2 (Slc14a2)
9. Transport: Large Neutral Amino Acids [Cytosol] => Large Neutral Amino Acids [Extracellular Space]; transporter: SLC3A2/4F2hc Large neutral amino acids transporter small subunit 2 (Slc7a8, Slc3a2), SLC3A2/4F2hc Large neutral amino acids transporter small subunit 1 (Slc7a5, Slc3a2)
10. Transport: Imino acids [Extracellular Space] + Sodium [Extracellular Space] + Chloride ion [Extracellular Space] => Imino acids [Cytosol] + Chloride ion [Cytosol] + Sodium [Cytosol]; transporter: Sodium- and chloride-dependent transporter XTRP3A (Slc6a20a)
11. Transport: Chloride ion [Cytosol] + Potassium [Cytosol] => Chloride ion [Extracellular Space] + Potassium [Extracellular Space]
12. Transport: Chloride ion [Cytosol] => Chloride ion [Extracellular Space]; transporter: Chloride channel protein ClC-Ka (Clcnka)
13. Transport: Sodium [Extracellular Space] + 2 Chloride ion [Extracellular Space] + Potassium [Extracellular Space] => 2 Chloride ion [Cytosol] + Potassium [Cytosol] + Sodium [Cytosol]
14. Transport: Sodium [Extracellular Space] + Chloride ion [Extracellular Space] => Chloride ion [Cytosol] + Sodium [Cytosol]
15. Transport: Organic Cation [Cytosol] => Organic Cation [Extracellular Space]
16. Transport: Sodium [Extracellular Space] => Sodium [Cytosol]; transporter: Epithelial Sodium Channel
17. Transport: Water [Cytosol] => Water [Extracellular Space]
18. Transport: Organic Anion [Cytosol] => Organic Anion [Extracellular Space]
19. Transport: 3 Sodium [Cytosol] + 2 Potassium [Extracellular Space] => 3 Sodium [Extracellular Space] + 2 Potassium [Cytosol]

Linked pathways:
Transcription/Translation (SMP0000019) via Active Mineralocorticoid receptor (Mus musculus)_Aldosterone, Sodium/potassium ATPase, Epithelial Sodium Channel

References:
PMID 999542, PMID 15489334, PMID 20392800, PMID 21183079, PMID 11014860, PMID 19468303, PMID 10409305, PMID 9284273, PMID 11244092, PMID 16141072, PMID 7766664